Organism: Acinetobacter baumannii. Proteins placed by automatic annotation (unreviewed entries).

Sub-pathway: lipid IV(A) from (3R)-3-hydroxytetradecanoyl-[acyl-carrier-protein] and UDP-N-acetyl-alpha-D-glucosamine
Step 1 of 6: acyl-[acyl-carrier-protein]--UDP-N-acetylglucosamine O-acyltransferase (EC 2.3.1.129). Genes: lpxA (ABUW_1745, V5VC42)
  a (3R)-hydroxyacyl-[ACP] + UDP-N-acetyl-alpha-D-glucosamine = a UDP-3-O-[(3R)-3-hydroxyacyl]-N-acetyl-alpha-D-glucosamine + holo-[ACP] [RHEA:67812]
Step 2 of 6: UDP-3-O-acyl-N-acetylglucosamine deacetylase (EC 3.5.1.108). Genes: lpxC (ABUW_0152, A0A059ZJD9)
  a UDP-3-O-[(3R)-3-hydroxyacyl]-N-acetyl-alpha-D-glucosamine + H2O = a UDP-3-O-[(3R)-3-hydroxyacyl]-alpha-D-glucosamine + acetate [RHEA:67816]
Step 4 of 6: UDP-2,3-diacylglucosamine diphosphatase (EC 3.6.1.54). Genes: lpxH (ABUW_1613, A0A0D5YHV7)
  UDP-2-N,3-O-bis[(3R)-3-hydroxytetradecanoyl]-alpha-D-glucosamine + H2O = 2-N,3-O-bis[(3R)-3-hydroxytetradecanoyl]-alpha-D-glucosaminyl 1-phosphate + UMP + 2 H(+) [RHEA:25213]
Step 6 of 6: tetraacyldisaccharide 4'-kinase (EC 2.7.1.130). Genes: lpxK (ABUW_2258, A0A0D5YJK6)
  a lipid A disaccharide + ATP = a lipid IVA + ADP + H(+) [RHEA:67840]

Pathway: lipid IV(A) biosynthesis (glycolipid biosynthesis) in Acinetobacter baumannii.
